Arginine and proline metabolism in Rickettsia africae (strain ESF-5)
Subsystem of Path2Models BMID000000141157, a genome-scale metabolic model of Rickettsia africae (strain ESF-5). It holds 7 reactions and 8 genes.
The model assigns no subsystems; reactions are grouped by the KEGG pathway of their KEGG reaction, so a group may be only a fragment of its pathway. Arrows are two-way because the pipeline did not curate directions.

1. L-Glutamate:ammonia ligase (ADP-forming), EC 6.3.1.2
   H(+) + L-glutamine zwitterion + ADP + phosphate <=> NH4(+) + ATP + L-glutamate  (intracellular)
   Genes: RAF_ORF0615 or MetaCyc_GJCT_577_MONOMER
   KEGG R00253

2. L-glutamate:NAD+ oxidoreductase (deaminating), EC 1.4.1.2, 1.4.1.3, 1.4.1.4
   H2O + NAD(+) + L-glutamate <=> H(+) + NADH(2-) + NH4(+) + 2-oxoglutarate  (intracellular)
   Genes: RAF_ORF1070 or RAF_ORF0112 or MetaCyc_GJCT_991_MONOMER
   KEGG R00243

3. L-erythro-4-hydroxyglutamate:2-oxoglutarate aminotransferase, EC 2.6.1.1, 2.6.1.23
   2-oxoglutarate + 4-hydroxy-L-glutamate(1-) <=> L-glutamate + D-4-hydroxy-2-oxoglutarate  (intracellular)
   Genes: RAF_ORF0112
   KEGG R05052

4. D-Aspartate:2-oxoglutarate aminotransferase, EC 2.6.1.21
   4-hydroxy-L-glutamate(1-) + oxaloacetate <=> D-4-hydroxy-2-oxoglutarate + D-aspartate(1-)  (intracellular)
   Genes: RAF_ORF0112
   KEGG R05053

5. L-Glutamine amidohydrolase, EC 1.4.1.13, 1.4.7.1, 3.5.1.2, 3.5.1.38, 4.3.3.6, 6.3.5.4, 6.3.5.5
   H2O + L-glutamine zwitterion <=> NH4(+) + L-glutamate  (intracellular)
   Genes: RAF_ORF0615 or MetaCyc_GJCT_5_MONOMER
   KEGG R00256

6. L-Glutamate:NADP+ oxidoreductase (deaminating), EC 1.4.1.13, 1.4.1.2, 1.4.1.3, 1.4.1.4
   H2O + NADP(+) + L-glutamate <=> H(+) + NH4(+) + 2-oxoglutarate + NADPH  (intracellular)
   Genes: RAF_ORF0112 or RAF_ORF1070 or MetaCyc_GJCT_5_MONOMER
   KEGG R00248

7. ATP:N-acetyl-L-glutamate 5-phosphotransferase, EC 2.7.2.8
   ATP + N-acetyl-L-glutamate(2-) <=> N-acetyl-L-gamma-glutamyl phosphate(3-) + ADP  (intracellular)
   Genes: RAF_ORF0127 or MetaCyc_GJCT_122_MONOMER
   KEGG R02649